Putrescine Degradation II (SMP0478937)

Organism: Neisseria subflava NJ9703
Category: Metabolite Pathway / Metabolic
Propagated by homology from SMP0002067

Summary
This pathway demonstrates the degradation of extracellular putrescine in E.coli. Putrescine is imported by putrescine transporter (encoded by puuP gene). Putrescine is γ-glutamylated by activation of ATP which generates γ-glutamyl-putrescine, phosphate, and ADP. γ-glutamyl-putrescine is oxidized by gamma-glutamylputrescine oxidoreductase to form γ-glutamyl-γ-butyraldehyde, also produce ammonium and water. Gamma-glutamyl-gamma-aminobutyraldehyde dehydrogenase dehydrogenates γ-glutamyl-γ-butyraldehyde to γ-glutamyl-γ-aminobutyrate, which is then dehydrogenated into γ-Aminobutyric acid and L-Glutamic acid by γ-glutamyl-γ-aminobutyrate hydrolase.

Proteins
Spermidine/putrescine import ATP-binding protein PotA; Putrescine-binding periplasmic protein; Glutamine synthetase; Oxidoreductase; CTP synthase; ALDEHYDE DEHYDROGENASE

Genes in the diagram
potA, NEISUBOT_05257, NEISUBOT_05258, NEISUBOT_04933, glnA, NEISUBOT_05260, pyrG, NEISUBOT_03725

Compounds and other labels in the diagram
Adenosine diphosphate; Adenosine triphosphate; Ammonium; FAD; Hydrogen Ion; Hydrogen peroxide; L-Glutamic acid; NADP; NADPH; Oxygen; Phosphate; Protein; Putrescine; Water; γ-Aminobutyric acid; γ-glutamyl-L-putrescine; γ-glutamyl-γ-aminobutyrate; γ-Glutamyl-γ-butyraldehyde